Organism: Spirodela polyrhiza
Source: MapMan bin assignment (PLAZA 5.0)

Genes assigned to this bin (1):
- Spipo21G0027700

MapMan bin: RNA processing > messenger ribonucleoparticle (mRNP) export > TREX/THO mRNP trafficking complex > THO subcomplex > component THOC6
Identifier: 16.10.1.1.5
Parent bin: RNA processing > messenger ribonucleoparticle (mRNP) export > TREX/THO mRNP trafficking complex > THO subcomplex
